MapMan bin: Redox homeostasis > ascorbate-based redox regulation > ascorbate metabolism > L-galactose biosynthesis pathway > L-galactose-1-phosphate phosphatase (VTC4)
Species: Vaccinium macrocarpon
Database: MapMan bin assignment (PLAZA 5.0)
Identifier: 10.5.6.1.6
Parent bin: Redox homeostasis > ascorbate-based redox regulation > ascorbate metabolism > L-galactose biosynthesis pathway

Genes assigned to this bin (1):
- vmacro15768
